EMBL GEMs Bacillus salsus IBRC M10078: Glutamate metabolism
Organism: Bacillus salsus IBRC M10078
4 reactions and 5 genes.
The model file names no subsystems; reactions are grouped by the subsystem or pathway that their identifiers have in BiGG, VMH, KEGG or MetaCyc, so a group may be only a fragment of its pathway.

- ATP + L-Glutamate + Ammonium → ADP + L-Glutamine + H+ + Phosphate in the cytosol. Glutamine synthetase (EC 6.3.1.2), encoded by WP_090852353.1 or WP_090859765.1.
- L-Glutamine + H2O → L-Glutamate + Ammonium in the cytosol. Glutaminase (EC 6.3.5.5), encoded by WP_090852750.1.
- L-Glutamate + H2O + NAD+ → 2-Oxoglutarate + H+ + NADH + Ammonium in the cytosol. Glutamate dehydrogenase  NAD (EC 1.4.1.4), encoded by WP_090857477.1.
- L-Glutamate + H2O + NADP+ ⇌ 2-Oxoglutarate + H+ + NADPH + Ammonium in the cytosol. Glutamate dehydrogenase (NADP) (EC 1.4.1.4), encoded by WP_090852113.1.